One subsystem of AGORA2 Enterobacter asburiae LF7a, a genome-scale metabolic model of Enterobacter asburiae LF7a, version 2.01: 30 reactions and 19 genes.

1. 3-deoxy-D-manno-octulosonic-acid 8-phosphate synthease, reversible, EC 2.5.1.55
   D-Arabinose 5-phosphate + H2O + Phosphoenolpyruvate <-> 3-Deoxy-D-manno-octulosonate 8-phosphate + phosphate  (cytosol)
   Genes: g.27062.CDS.2757

2. 3-deoxy-manno-octulosonate-8-phosphatase, EC 3.1.3.45
   H2O + 3-Deoxy-D-manno-octulosonate 8-phosphate -> 3-Deoxy-D-manno-2-octulosonate + phosphate  (cytosol)
   Genes: g.27062.CDS.4540

3. 3-deoxy-manno-octulosonate cytidylyltransferase, EC 2.7.7.38
   CTP + 3-Deoxy-D-manno-2-octulosonate -> CMP-3-deoxy-D-manno-octulosonate + Diphosphate  (cytosol)
   Genes: g.27062.CDS.1893 or g.27062.CDS.614

4. 3-deoxy-D-manno-octulosonic acid transferase, EC 2.4.99.13
   CMP-3-deoxy-D-manno-octulosonate + KDO-lipid IV(A) <-> CMP + H+ + KDO(2)-lipid IV(A)  (cytosol)
   Genes: g.27062.CDS.537

5. Endotoxin Synthesis (lauroyl transferase), EC 2.3.1.-
   Dodecanoyl-ACP (n-C12:0ACP) + KDO(2)-lipid IV(A) -> acyl carrier protein + KDO(2)-lipid IV(A) with laurate  (cytosol)
   Genes: g.27062.CDS.1987 or g.27062.CDS.3884

6. Endotoxin Synthesis (myristoyl transferase), EC 2.3.1.-
   KDO(2)-lipid IV(A) with laurate + Myristoyl-ACP (n-C14:0ACP) -> acyl carrier protein + KDO(2)-lipid (A)  (cytosol)
   Genes: g.27062.CDS.2890

7. heptosyltransferase I (LPS core synthesis), EC 2.4.1.-
   ADP-L-glycero-D-manno-heptose + KDO(2)-lipid (A) -> ADP + H+ + heptosyl-kdo2-lipidA  (cytosol)
   Genes: g.27062.CDS.886

8. heptosyltransferase II (LPS core synthesis), EC 2.4.1.-
   ADP-L-glycero-D-manno-heptose + heptosyl-kdo2-lipidA -> ADP + H+ + heptosyl-heptosyl-kdo2-lipidA  (cytosol)
   Genes: g.27062.CDS.526

9. LPS heptose kinase I (LPS core synthesis), EC 2.7.1.166
   ATP + heptosyl-heptosyl-kdo2-lipidA -> ADP + H+ + phospho-heptosyl-heptosyl-kdo2-lipidA  (cytosol)

10. heptosyltransferase III (LPS core synthesis), EC 2.4.1.-
   ADP-L-glycero-D-manno-heptose + phospho-heptosyl-heptosyl-kdo2-lipidA -> ADP + H+ + heptosyl-phospho-heptosyl-heptosyl-kdo2-lipidA  (cytosol)
   Genes: g.27062.CDS.436

11. LPS heptose kinase II (LPS core synthesis), EC 2.7.1.167
   ATP + heptosyl-phospho-heptosyl-heptosyl-kdo2-lipidA -> ADP + H+ + phospho-heptosyl-phospho-heptosyl-heptosyl-kdo2-lipidA  (cytosol)

12. 3-deoxy-D-manno-octulosonic acid transferase III (LPS core biosynthesis), EC 2.4.99.12
   CMP-3-deoxy-D-manno-octulosonate + phospho-heptosyl-phospho-heptosyl-heptosyl-kdo2-lipidA -> CMP + H+ + kdo-phospho-heptosyl-phospho-heptosyl-heptosyl-kdo2-lipidA  (cytosol)

13. rhamnosyltransferase I (LPS core biosynthesis), EC 2.4.1.-
   dTDP-L-rhamnose + kdo-phospho-heptosyl-phospho-heptosyl-heptosyl-kdo2-lipidA -> dTDP + H+ + inner core oligosaccharide lipid A (E coli)  (cytosol)

14. glucosyltransferase I (LPS core synthesis), EC 2.4.1.-
   inner core oligosaccharide lipid A (E coli) + UDPglucose -> glucosyl-inner core oligosaccharide lipid A + H+ + UDP  (cytosol)
   Genes: g.27062.CDS.417

15. galactosyltransferase I (LPS core synthesis), EC 2.4.1.-
   glucosyl-inner core oligosaccharide lipid A + UDPglucose -> galactosyl-glucosyl-inner core oligosaccharide lipid A + H+ + UDP  (cytosol)

16. glucosyltransferase II (LPS core synthesis), EC 2.4.1.-
   galactosyl-glucosyl-inner core oligosaccharide lipid A + UDPglucose -> glucosyl-galactosyl-glucosyl-inner core oligosaccharide lipid A + H+ + UDP  (cytosol)

17. glucosyltransferase III (LPS core synthesis), EC 2.4.1.-
   glucosyl-galactosyl-glucosyl-inner core oligosaccharide lipid A + UDPglucose -> glucosyl-glucosyl-galactosyl-glucosyl-inner core oligosaccharide lipid A + H+ + UDP  (cytosol)

18. heptosyltransferase IV (LPS core synthesis), EC 2.4.1.56
   ADP-L-glycero-D-manno-heptose + glucosyl-glucosyl-galactosyl-glucosyl-inner core oligosaccharide lipid A -> ADP + core oligosaccharide lipid A + H+  (cytosol)

19. 3-deoxy-D-manno-octulosonic acid transferase, EC 2.4.99.12
   CMP-3-deoxy-D-manno-octulosonate + 2,3,23-Tetrakis(beta-hydroxymyristoyl)-D-glucosaminyl-1,6-beta-D-glucosamine 1,4-bisphosphate -> CMP + H+ + KDO-lipid IV(A)  (cytosol)
   Genes: g.27062.CDS.537

20. sedoheptulose 7-phosphate isomerase (reversible), EC 5.3.1.-
   Sedoheptulose 7-phosphate <-> D-Glycero-D-manno-heptose 7-phosphate  (cytosol)

21. D-glycero-D-manno-heptose 7-phosphate kinase, EC 2.7.1.167, 2.7.7.70
   ATP + D-Glycero-D-manno-heptose 7-phosphate -> ADP + D-Glycero-D-manno-heptose 1,7-bisphosphate + H+  (cytosol)

22. D-glycero-D-manno-heptose 1,7-bisphosphate phosphatase, EC 3.1.3.82, 3.1.3.83
   D-Glycero-D-manno-heptose 1,7-bisphosphate + H2O -> D-Glycero-D-manno-heptose 1-phosphate + phosphate  (cytosol)
   Genes: g.27062.CDS.139

23. D-glycero-D-manno-hepose 1-phosphate adenyltransferase, EC 2.7.1.167, 2.7.7.70
   ATP + D-Glycero-D-manno-heptose 1-phosphate + H+ -> ADP-D-glycero-D-manno-heptose + Diphosphate  (cytosol)

24. ADP-D-glycero-D-manno-heptose epimerase, EC 5.1.3.20
   ADP-D-glycero-D-manno-heptose -> ADP-L-glycero-D-manno-heptose  (cytosol)
   Genes: g.27062.CDS.225

25. dTDP-4-dehydrorhamnose reductase, reversible, EC 1.1.1.133
   dTDP-4-dehydro-6-deoxy-L-mannose(2-) + H+ + NADPH <-> dTDP-L-rhamnose + NADP+  (cytosol)

26. UDP-3-O-acetylglucosamine deacetylase, EC 3.5.1.108
   H2O + UDP-3-O-(3-hydroxytetradecanoyl)-N-acetylglucosamine -> Acetate + UDP-3-O-(3-hydroxytetradecanoyl)-D-glucosamine  (cytosol)
   Genes: g.27062.CDS.362

27. UDP-3-O-(3-hydroxymyristoyl)glucosamine acyltransferase, EC 2.3.1.191
   (R)-3-Hydroxytetradecanoyl-[acyl-carrier protein] + UDP-3-O-(3-hydroxytetradecanoyl)-D-glucosamine -> acyl carrier protein + H+ + UDP-2,3-bis(3-hydroxytetradecanoyl)glucosamine  (cytosol)
   Genes: g.27062.CDS.33

28. Lipid A disaccaride synthase, EC 2.4.1.182
   2,3-Bis(3-hydroxytetradecanoyl)-beta-D-glucosaminyl 1-phosphate + UDP-2,3-bis(3-hydroxytetradecanoyl)glucosamine -> H+ + Lipid A Disaccharide + UDP  (cytosol)
   Genes: g.27062.CDS.78

29. Tetraacyldisaccharide 4kinase, EC 2.7.1.130
   ATP + Lipid A Disaccharide -> ADP + H+ + 2,3,23-Tetrakis(beta-hydroxymyristoyl)-D-glucosaminyl-1,6-beta-D-glucosamine 1,4-bisphosphate  (cytosol)
   Genes: g.27062.CDS.1709

30. UDP-sugar hydrolase, EC 3.6.1.45
   H2O + UDP-2,3-bis(3-hydroxytetradecanoyl)glucosamine -> 2 H+ + 2,3-Bis(3-hydroxytetradecanoyl)-beta-D-glucosaminyl 1-phosphate + UMP  (cytosol)
   Genes: g.27062.CDS.1429

Subsystem: Lipopolysaccharide biosynthesis